O-Antigen nucleotide sugar biosynthesis - Mycobacterium kiyosense
KEGG pathway mky00541
Organism: Mycobacterium kiyosense (Prokaryotes > Bacteria > Actinomycetota > Mycobacterium)
The steps and any description are KEGG's general ones. This genome's genes are matched to them by orthology.
Only part of this genome's gene assignments is listed here.
Class: Metabolism > Glycan biosynthesis and metabolism

[dTDP-L-Rha biosynthesis, Glc-1P => dTDP-L-Rha (module M00793, complete in this genome)]
Step 1: D-Glucose 1-phosphate => dTDP-glucose. dTTP + D-Glucose 1-phosphate <=> Diphosphate + dTDP-glucose (R02328, EC 2.7.7.24). Catalysed by glucose-1-phosphate thymidylyltransferase: IWGMT90018_06330.
Step 2: dTDP-glucose => dTDP-4-oxo-6-deoxy-D-glucose. dTDP-glucose <=> dTDP-4-oxo-6-deoxy-D-glucose + H2O (R06513, EC 4.2.1.46). Catalysed by dTDP-glucose 4,6-dehydratase: rmlB (IWGMT90018_10810), IWGMT90018_34160.
Step 3: dTDP-4-oxo-6-deoxy-D-glucose <=> dTDP-4-dehydro-beta-L-rhamnose (R06514, EC 5.1.3.13). Catalysed by dTDP-4-dehydrorhamnose 3,5-epimerase: rmlC (IWGMT90018_10800), IWGMT90018_51610.
Step 4: dTDP-4-dehydro-beta-L-rhamnose => dTDP-L-rhamnose. dTDP-L-rhamnose + NADP+ <=> dTDP-4-dehydro-beta-L-rhamnose + NADPH + H+ (R02777, EC 1.1.1.133). Catalysed by dTDP-4-dehydrorhamnose reductase: rmlD (IWGMT90018_13140).

[GDP-L-Fuc biosynthesis, GDP-Man => GDP-L-Fuc (module M01016, complete in this genome)]
Step 1: GDP-mannose => GDP-4-dehydro-6-deoxy-D-mannose. GDP-mannose <=> GDP-4-dehydro-6-deoxy-D-mannose + H2O (R00888, EC 4.2.1.47). Catalysed by GDPmannose 4,6-dehydratase: gmdA (IWGMT90018_34420).
Step 2: GDP-4-dehydro-6-deoxy-D-mannose => GDP-L-fucose. GDP-L-fucose + NADP+ <=> GDP-4-dehydro-6-deoxy-D-mannose + NADPH + H+ (R05692, EC 1.1.1.271). Catalysed by GDP-L-fucose synthase: epiA (IWGMT90018_34430).

[CDP-Abe biosynthesis, Glc-1P => CDP-Abe (module M01030, partly present)]
Step 1: D-Glucose 1-phosphate <=> CDP-glucose. CTP + D-Glucose 1-phosphate <=> Diphosphate + CDP-glucose (R00956, EC 2.7.7.33). Catalysed by glucose-1-phosphate cytidylyltransferase: IWGMT90018_34520, IWGMT90018_51590.
Step 2: CDP-glucose => CDP-4-dehydro-6-deoxy-D-glucose. CDP-glucose <=> CDP-4-dehydro-6-deoxy-D-glucose + H2O (R02426, EC 4.2.1.45). Catalysed by CDP-glucose 4,6-dehydratase: IWGMT90018_34550.
Step 3: CDP-4-dehydro-6-deoxy-D-glucose => CDP-4-dehydro-3,6-dideoxy-D-glucose. CDP-4-dehydro-3,6-dideoxy-D-glucose + NAD+ + H2O <=> CDP-4-dehydro-6-deoxy-D-glucose + NADH + H+ (R03391, EC 1.17.1.1). Catalysed by CDP-4-dehydro-6-deoxyglucose reductase, E1: ddhC (IWGMT90018_34530). Alternatively: CDP-4-dehydro-3,6-dideoxy-D-glucose + NADP+ + H2O <=> CDP-4-dehydro-6-deoxy-D-glucose + NADPH + H+ (R03392, EC 1.17.1.1). Catalysed by CDP-4-dehydro-6-deoxyglucose reductase, E1: ddhC.
Step 4: CDP-4-dehydro-3,6-dideoxy-D-glucose => CDP-abequose. Reaction R08711.

[Further reactions]
UDP-glucose => UDP-glucuronate. UDP-glucose + H2O + 2 NAD+ <=> UDP-glucuronate + 2 NADH + 2 H+ (R00286, EC 1.1.1.22). Catalysed by UDPglucose 6-dehydrogenase: udgA (IWGMT90018_06150).
D-Mannose 1-phosphate <=> GDP-mannose. GTP + D-Mannose 1-phosphate <=> Diphosphate + GDP-mannose (R00885, EC 2.7.7.13). Catalysed by mannose-1-phosphate guanylyltransferase: manB_1 (IWGMT90018_13160).
D-Glucose 1-phosphate <=> UDP-glucose. UTP + D-Glucose 1-phosphate <=> Diphosphate + UDP-glucose (R00289, EC 2.7.7.9). Catalysed by UTP--glucose-1-phosphate uridylyltransferase: galU (IWGMT90018_52100).
N-Acetyl-alpha-D-glucosamine 1-phosphate => UDP-N-acetyl-alpha-D-glucosamine. UTP + N-Acetyl-alpha-D-glucosamine 1-phosphate <=> Diphosphate + UDP-N-acetyl-alpha-D-glucosamine (R00416, EC 2.7.7.23). Catalysed by bifunctional UDP-N-acetylglucosamine pyrophosphorylase / glucosamine-1-phosphate N-acetyltransferase: glmU (IWGMT90018_51370).

[Modules complete in this genome]
dTDP-L-Rha biosynthesis, Glc-1P => dTDP-L-Rha (M00793)
GDP-L-Fuc biosynthesis, GDP-Man => GDP-L-Fuc (M01016)
